Fatty acid biosynthesis in Mucilaginibacter ginsenosidivorax

Class: Lipid metabolism. Proteins placed by automatic annotation (unreviewed entries).

Member: beta-ketoacyl-[acyl-carrier-protein] synthase III (EC 2.3.1.180). Genes: fabH (FSB76_04035, A0A5B8VV53), fabH (FSB76_17075, A0A5B8W1K2)
  malonyl-[ACP] + acetyl-CoA + H(+) = 3-oxobutanoyl-[ACP] + CO2 + CoA [RHEA:12080]
Member: 3-oxoacyl-[acyl-carrier-protein] reductase (EC 1.1.1.100). Genes: fabG (FSB76_05555, A0A5B8VYB4)
  a (3R)-hydroxyacyl-[ACP] + NADP(+) = a 3-oxoacyl-[ACP] + NADPH + H(+) [RHEA:17397]
Member: beta-ketoacyl-[acyl-carrier-protein] synthase I (EC 2.3.1.41); beta-ketoacyl-[acyl-carrier-protein] synthase II (EC 2.3.1.179). Genes: fabF (FSB76_15275, A0A5B8W0S4)
  a fatty acyl-[ACP] + malonyl-[ACP] + H(+) = a 3-oxoacyl-[ACP] + holo-[ACP] + CO2 [RHEA:22836]
  (9Z)-hexadecenoyl-[ACP] + malonyl-[ACP] + H(+) = 3-oxo-(11Z)-octadecenoyl-[ACP] + holo-[ACP] + CO2 [RHEA:55040]
Other members. Genes: acpP (FSB76_15270, A0A5B8VZX4), accB (FSB76_17080, A0A5B8W165), acpP (FSB76_12425, A0A5B8W1D4)
